MapMan bin: Protein biosynthesis > ribosome biogenesis > small ribosomal subunit (SSU) > SSU proteome > associated component RACK1
Species: Lactuca sativa
Database: MapMan bin assignment (PLAZA 5.0)
Identifier: 17.1.3.1.33
Parent bin: Protein biosynthesis > ribosome biogenesis > small ribosomal subunit (SSU) > SSU proteome

Genes assigned to this bin (5):
Lsat_1_v5_gn_2_19401 Lsat_1_v5_gn_3_2481 Lsat_1_v5_gn_4_70881 Lsat_1_v5_gn_4_22280 Lsat_1_v5_gn_8_3580
